Pathway: Polycyclic aromatic hydrocarbon degradation - Mycobacterium branderi
KEGG pathway mbrd00624
Organism: Mycobacterium branderi (Prokaryotes > Bacteria > Actinomycetota > Mycobacterium)
Projected from a reference pathway through KEGG orthologs, so not all of it need apply to this organism.
Class: Metabolism > Xenobiotics biodegradation and metabolism

[Reactions]
3,4-Dihydroxybenzoate => 3-Carboxy-cis,cis-muconate. 3,4-Dihydroxybenzoate + Oxygen <=> 3-Carboxy-cis,cis-muconate (R01631, EC 1.13.11.3). Catalysed by protocatechuate 3,4-dioxygenase, alpha subunit: pcaG (MBRA_44380); protocatechuate 3,4-dioxygenase, beta subunit: pcaH (MBRA_44390).
Phenanthrene-3,4-diol => 2-Hydroxy-2H-benzo[h]chromene-2-carboxylate. Phenanthrene-3,4-diol + Oxygen <=> 2-Hydroxy-2H-benzo[h]chromene-2-carboxylate (R05650, EC 1.13.11.-). Catalysed by extradiol dioxygenase: MBRA_22560.
